Vitamins and Cofactor Biosynthesis in Tropicibacter naphthalenivorans DSM 19561
Subsystem of EMBL GEMs Tropicibacter naphthalenivorans DSM 19561, a genome-scale metabolic model of Tropicibacter naphthalenivorans DSM 19561. It holds 4 reactions and 4 genes.
The model file names no subsystems; reactions are grouped by the subsystem or pathway that their identifiers have in BiGG, VMH, KEGG or MetaCyc, so a group may be only a fragment of its pathway.

reaction | equation | compartment | EC | gene rule | PMID
Acyl Carrier Protein Synthase | CoA + H2O -> 2 H+ + Pantetheine 4'-phosphate + Adenosine 3',5'-bisphosphate | cytosol | 3.6.1.- | WP_058248042.1 | -
Oxygen Independent coproporphyrinogen-III oxidase | 2 S-Adenosyl-L-methionine + Coproporphyrinogen III + 2 NADPH + 2 Ferredoxin (oxidized form 4:2) -> 2 CO2 + 2 5'-Deoxyadenosine + 2 H+ + 2 L-Methionine + 2 NADP+ + Protoporphyrinogen IX + 2 Ferredoxin (reduced form 4:2) | cytosol | - | WP_058248060.1 | -
Protoporphyrinogen oxidase (anaerobic, menaquinone) | 3 Menaquinone 8 + Protoporphyrinogen IX -> 3 Menaquinol 8 + Protoporphyrin | cytosol | - | WP_058248255.1 | -
Phosphopantothenate-cysteine ligase | D-4'-Phosphopantothenate + CTP + L-Cysteine -> N-((R)-4-Phosphopantothenoyl)-L-cysteine + CDP + H+ + Phosphate | cytosol | 6.3.2.5 | WP_058247592.1 | -